# Styrene degradation - Amycolatopsis acidiphila
KEGG pathway aacd00643
Organism: Amycolatopsis acidiphila (Prokaryotes > Bacteria > Actinomycetota > Amycolatopsis)
Projected from a reference pathway through KEGG orthologs, so not all of it need apply to this organism.
Class: Metabolism > Xenobiotics biodegradation and metabolism

## Reactions
  Homogentisate => 4-Maleylacetoacetate. Homogentisate + Oxygen <=> 4-Maleylacetoacetate (R02519, EC 1.13.11.5). Catalysed by homogentisate 1,2-dioxygenase: LWP59_06205, hmgA (LWP59_14370).
  4-Fumarylacetoacetate => Fumarate + Acetoacetate. Acetoacetate + Fumarate <=> 4-Fumarylacetoacetate + H2O (R01364, EC 3.7.1.2). Catalysed by fumarylacetoacetase: fahA (LWP59_06215).
  Acrylic acid => Propenoyl-CoA. Acetyl-CoA + Acrylic acid <=> Acetate + Propenoyl-CoA (R05509, EC 2.8.3.12). Catalysed by glutaconate CoA-transferase, subunit A: LWP59_18580, LWP59_31565; glutaconate CoA-transferase, subunit B: LWP59_18575, LWP59_31560.
  Acrylamide => Acrylic acid. Acrylic acid + Ammonia <=> Acrylamide + H2O (R05551, EC 3.5.1.4). Catalysed by amidase: LWP59_07340, LWP59_11420, LWP59_25125, LWP59_26145, LWP59_33715.
  3-Vinylcatechol => 2-Hydroxy-6-oxoocta-2,4,7-trienoate. 3-Vinylcatechol + Oxygen <=> 2-Hydroxy-6-oxoocta-2,4,7-trienoate (R05404, EC 1.13.11.2). Catalysed by catechol 2,3-dioxygenase: LWP59_27070, LWP59_38150; catechol 2,3-dioxygenase: LWP59_17775.
  2-Phenylacetamide => Phenylacetic acid. 2-Phenylacetamide + H2O <=> Phenylacetic acid + Ammonia (R02540, EC 3.5.1.4). Catalysed by amidase: LWP59_07340, LWP59_11420, LWP59_25125, LWP59_26145, LWP59_33715.
